MapMan bin: Protein biosynthesis > ribosome biogenesis > small ribosomal subunit (SSU) > SSU processome > pre-40S ribosomal subunit nuclear assembly > UtpC module > assembly factor (RRP7)
Species: Fragaria vesca
Database: MapMan bin assignment (PLAZA 5.0)
Identifier: 17.1.3.2.1.4.2
Parent bin: Protein biosynthesis > ribosome biogenesis > small ribosomal subunit (SSU) > SSU processome > pre-40S ribosomal subunit nuclear assembly > UtpC module

Genes assigned to this bin (1):
- FvH4_6g45790
